Lipoic acid metabolism - Paenibacillus protaetiae
KEGG pathway pprt00785
Organism: Paenibacillus protaetiae (Prokaryotes > Bacteria > Bacilli > Paenibacillus)
Projected from a reference pathway through KEGG orthologs, so not all of it need apply to this organism.
Class: Metabolism > Metabolism of cofactors and vitamins

[Pyruvate oxidation, pyruvate => acetyl-CoA (module M00307, complete in this genome)]
(1) Pyruvate + Thiamin diphosphate => 2-(alpha-Hydroxyethyl)thiamine diphosphate. Pyruvate + Thiamin diphosphate <=> 2-(alpha-Hydroxyethyl)thiamine diphosphate + CO2 (R00014, EC 1.2.4.1). Catalysed by pyruvate dehydrogenase E1 component subunit alpha: pdhA (ET464_06090); pyruvate dehydrogenase E1 component subunit beta: ET464_06085.
(2) 2-(alpha-Hydroxyethyl)thiamine diphosphate + Enzyme N6-(lipoyl)lysine <=> [Dihydrolipoyllysine-residue acetyltransferase] S-acetyldihydrolipoyllysine + Thiamin diphosphate (R03270, EC 1.2.4.1). Catalysed by pyruvate dehydrogenase E1 component subunit alpha: pdhA; pyruvate dehydrogenase E1 component subunit beta: ET464_06085.
(3) [Dihydrolipoyllysine-residue acetyltransferase] S-acetyldihydrolipoyllysine => Acetyl-CoA + Enzyme N6-(dihydrolipoyl)lysine. Acetyl-CoA + Enzyme N6-(dihydrolipoyl)lysine <=> CoA + [Dihydrolipoyllysine-residue acetyltransferase] S-acetyldihydrolipoyllysine (R02569, EC 2.3.1.12). Catalysed by pyruvate dehydrogenase E2 component (dihydrolipoyllysine-residue acetyltransferase): ET464_06080.
* Alternative to steps 1-3: Pyruvate => Acetyl-CoA. Pyruvate + CoA + NAD+ <=> Acetyl-CoA + CO2 + NADH + H+ (R00209, EC 1.2.1.104). Catalysed by pyruvate dehydrogenase E1 component subunit alpha: pdhA; pyruvate dehydrogenase E1 component subunit beta: ET464_06085; dihydrolipoyl dehydrogenase: lpdA (ET464_06075), lpdA (ET464_07280); pyruvate dehydrogenase E2 component (dihydrolipoyllysine-residue acetyltransferase): ET464_06080.
(4) Enzyme N6-(dihydrolipoyl)lysine <=> Enzyme N6-(lipoyl)lysine. Enzyme N6-(dihydrolipoyl)lysine + NAD+ <=> Enzyme N6-(lipoyl)lysine + NADH + H+ (R07618, EC 1.8.1.4). Catalysed by dihydrolipoyl dehydrogenase: lpdA.

[Lipoic acid biosynthesis, plants and bacteria, octanoyl-ACP => dihydrolipoyl-E2/H (module M00881, complete in this genome)]
(1) Octanoyl-[acp] => [Lipoyl-carrier protein E2]-N6-octanoyl-L-lysine. Octanoyl-[acp] + Lipoyl-carrier protein E2 <=> [Lipoyl-carrier protein E2]-N6-octanoyl-L-lysine + Acyl-carrier protein (R12427, EC 2.3.1.181). Catalysed by lipoyl(octanoyl) transferase: lipB (ET464_07260).
(2) [Lipoyl-carrier protein E2]-N6-octanoyl-L-lysine => Enzyme N6-(dihydrolipoyl)lysine. [Lipoyl-carrier protein E2]-N6-octanoyl-L-lysine + [Fe-S] cluster scaffold protein carrying a [4Fe-4S]2+ cluster + 2 S-Adenosyl-L-methionine + 2 Reduced [2Fe-2S] ferredoxin + 8 H+ <=> Enzyme N6-(dihydrolipoyl)lysine + [Fe-S] cluster scaffold protein + 2 Hydrogen sulfide + 4 Fe2+ + 2 L-Methionine + 2 5'-Deoxyadenosine + 2 Oxidized [2Fe-2S] ferredoxin (R12423, EC 2.8.1.8). Catalysed by lipoyl synthase: lipA (ET464_10600).
(3) From the substrate of step 1: Octanoyl-[acp] => [Glycine cleavage system H]-N6-octanoyl-L-lysine. Octanoyl-[acp] + Glycine cleavage system H <=> [Glycine cleavage system H]-N6-octanoyl-L-lysine + Acyl-carrier protein (R12428, EC 2.3.1.181). Catalysed by lipoyl(octanoyl) transferase: lipB.
(4) [Glycine cleavage system H]-N6-octanoyl-L-lysine => Dihydrolipoylprotein. [Glycine cleavage system H]-N6-octanoyl-L-lysine + [Fe-S] cluster scaffold protein carrying a [4Fe-4S]2+ cluster + 2 S-Adenosyl-L-methionine + 2 Reduced [2Fe-2S] ferredoxin + 8 H+ <=> Dihydrolipoylprotein + [Fe-S] cluster scaffold protein + 2 Hydrogen sulfide + 4 Fe2+ + 2 L-Methionine + 2 5'-Deoxyadenosine + 2 Oxidized [2Fe-2S] ferredoxin (R12424, EC 2.8.1.8). Catalysed by lipoyl synthase: lipA.

[Further reactions]
* Dihydrolipoylprotein <=> Lipoylprotein. Dihydrolipoylprotein + NAD+ <=> Lipoylprotein + NADH + H+ (R03815, EC 1.8.1.4). Catalysed by dihydrolipoyl dehydrogenase: lpdA.
* Links Enzyme N6-(dihydrolipoyl)lysine + 2-Methylpropanoyl-CoA and [Dihydrolipoyllysine-residue (2-methylpropanoyl)transferase] S-(2-methylpropanoyl)dihydrolipoyllysine. 2-Methylpropanoyl-CoA + Enzyme N6-(dihydrolipoyl)lysine <=> CoA + [Dihydrolipoyllysine-residue (2-methylpropanoyl)transferase] S-(2-methylpropanoyl)dihydrolipoyllysine (R02662, EC 2.3.1.168). Catalysed by 2-oxoisovalerate dehydrogenase E2 component (dihydrolipoyl transacylase): ET464_07265.
* Links Enzyme N6-(dihydrolipoyl)lysine + (S)-2-Methylbutanoyl-CoA and [Dihydrolipoyllysine-residue (2-methylpropanoyl)transferase] S-(2-methylbutanoyl)dihydrolipoyllysine. (S)-2-Methylbutanoyl-CoA + Enzyme N6-(dihydrolipoyl)lysine <=> CoA + [Dihydrolipoyllysine-residue (2-methylpropanoyl)transferase] S-(2-methylbutanoyl)dihydrolipoyllysine (R03174, EC 2.3.1.168). Catalysed by 2-oxoisovalerate dehydrogenase E2 component (dihydrolipoyl transacylase): ET464_07265.
* Links Enzyme N6-(dihydrolipoyl)lysine + 3-Methylbutanoyl-CoA and [Dihydrolipoyllysine-residue (2-methylpropanoyl)transferase] S-(3-methylbutanoyl)dihydrolipoyllysine. 3-Methylbutanoyl-CoA + Enzyme N6-(dihydrolipoyl)lysine <=> CoA + [Dihydrolipoyllysine-residue (2-methylpropanoyl)transferase] S-(3-methylbutanoyl)dihydrolipoyllysine (R04097, EC 2.3.1.168). Catalysed by 2-oxoisovalerate dehydrogenase E2 component (dihydrolipoyl transacylase): ET464_07265.
* 2-Oxoglutarate + Thiamin diphosphate => 3-Carboxy-1-hydroxypropyl-ThPP. 2-Oxoglutarate + Thiamin diphosphate <=> 3-Carboxy-1-hydroxypropyl-ThPP + CO2 (R00621, EC 1.2.4.2). Catalysed by 2-oxoglutarate dehydrogenase E1 component: ET464_09990.
* 3-Carboxy-1-hydroxypropyl-ThPP + Enzyme N6-(lipoyl)lysine <=> [Dihydrolipoyllysine-residue succinyltransferase] S-succinyldihydrolipoyllysine + Thiamin diphosphate (R03316, EC 1.2.4.2). Catalysed by 2-oxoglutarate dehydrogenase E1 component: ET464_09990.
* Links Thiamin diphosphate + 3-Methyl-2-oxobutanoic acid and 2-Methyl-1-hydroxypropyl-ThPP. 3-Methyl-2-oxobutanoic acid + Thiamin diphosphate <=> 2-Methyl-1-hydroxypropyl-ThPP + CO2 (R07599, EC 1.2.4.4). Catalysed by 2-oxoisovalerate dehydrogenase E1 component subunit alpha: ET464_07275; 2-oxoisovalerate dehydrogenase E1 component subunit beta: ET464_07270.
* Links 2-Methyl-1-hydroxypropyl-ThPP + Enzyme N6-(lipoyl)lysine and Thiamin diphosphate + [Dihydrolipoyllysine-residue (2-methylpropanoyl)transferase] S-(2-methylpropanoyl)dihydrolipoyllysine. 2-Methyl-1-hydroxypropyl-ThPP + Enzyme N6-(lipoyl)lysine <=> [Dihydrolipoyllysine-residue (2-methylpropanoyl)transferase] S-(2-methylpropanoyl)dihydrolipoyllysine + Thiamin diphosphate (R07600, EC 1.2.4.4). Catalysed by 2-oxoisovalerate dehydrogenase E1 component subunit alpha: ET464_07275; 2-oxoisovalerate dehydrogenase E1 component subunit beta: ET464_07270.
* Links Thiamin diphosphate + 4-Methyl-2-oxopentanoate and 3-Methyl-1-hydroxybutyl-ThPP. 4-Methyl-2-oxopentanoate + Thiamin diphosphate <=> 3-Methyl-1-hydroxybutyl-ThPP + CO2 (R07601, EC 1.2.4.4). Catalysed by 2-oxoisovalerate dehydrogenase E1 component subunit alpha: ET464_07275; 2-oxoisovalerate dehydrogenase E1 component subunit beta: ET464_07270.
* Links 3-Methyl-1-hydroxybutyl-ThPP + Enzyme N6-(lipoyl)lysine and Thiamin diphosphate + [Dihydrolipoyllysine-residue (2-methylpropanoyl)transferase] S-(3-methylbutanoyl)dihydrolipoyllysine. 3-Methyl-1-hydroxybutyl-ThPP + Enzyme N6-(lipoyl)lysine <=> [Dihydrolipoyllysine-residue (2-methylpropanoyl)transferase] S-(3-methylbutanoyl)dihydrolipoyllysine + Thiamin diphosphate (R07602, EC 1.2.4.4). Catalysed by 2-oxoisovalerate dehydrogenase E1 component subunit alpha: ET464_07275; 2-oxoisovalerate dehydrogenase E1 component subunit beta: ET464_07270.
* Links Thiamin diphosphate + (S)-3-Methyl-2-oxopentanoic acid and 2-Methyl-1-hydroxybutyl-ThPP. (S)-3-Methyl-2-oxopentanoic acid + Thiamin diphosphate <=> 2-Methyl-1-hydroxybutyl-ThPP + CO2 (R07603, EC 1.2.4.4). Catalysed by 2-oxoisovalerate dehydrogenase E1 component subunit alpha: ET464_07275; 2-oxoisovalerate dehydrogenase E1 component subunit beta: ET464_07270.
* Links 2-Methyl-1-hydroxybutyl-ThPP + Enzyme N6-(lipoyl)lysine and Thiamin diphosphate + [Dihydrolipoyllysine-residue (2-methylpropanoyl)transferase] S-(2-methylbutanoyl)dihydrolipoyllysine. 2-Methyl-1-hydroxybutyl-ThPP + Enzyme N6-(lipoyl)lysine <=> [Dihydrolipoyllysine-residue (2-methylpropanoyl)transferase] S-(2-methylbutanoyl)dihydrolipoyllysine + Thiamin diphosphate (R07604, EC 1.2.4.4). Catalysed by 2-oxoisovalerate dehydrogenase E1 component subunit alpha: ET464_07275; 2-oxoisovalerate dehydrogenase E1 component subunit beta: ET464_07270.
* [Dihydrolipoyllysine-residue succinyltransferase] S-glutaryldihydrolipoyllysine => Enzyme N6-(dihydrolipoyl)lysine + Glutaryl-CoA. Glutaryl-CoA + Enzyme N6-(dihydrolipoyl)lysine <=> CoA + [Dihydrolipoyllysine-residue succinyltransferase] S-glutaryldihydrolipoyllysine (R02571, EC 2.3.1.61). Catalysed by 2-oxoglutarate dehydrogenase E2 component (dihydrolipoamide succinyltransferase): odhB (ET464_09985).
* [Dihydrolipoyllysine-residue succinyltransferase] S-succinyldihydrolipoyllysine => Succinyl-CoA + Enzyme N6-(dihydrolipoyl)lysine. Succinyl-CoA + Enzyme N6-(dihydrolipoyl)lysine <=> CoA + [Dihydrolipoyllysine-residue succinyltransferase] S-succinyldihydrolipoyllysine (R02570, EC 2.3.1.61). Catalysed by 2-oxoglutarate dehydrogenase E2 component (dihydrolipoamide succinyltransferase): odhB.
* (R)-Lipoate => Lipoyl-AMP. ATP + (R)-Lipoate <=> Diphosphate + Lipoyl-AMP (R07770, EC 6.3.1.20). Catalysed by lipoate---protein ligase: ET464_08130.
* Octanoic acid => [Lipoyl-carrier protein E2]-N6-octanoyl-L-lysine. ATP + Octanoic acid + Lipoyl-carrier protein E2 <=> [Lipoyl-carrier protein E2]-N6-octanoyl-L-lysine + AMP + Diphosphate (R12429, EC 6.3.1.20). Catalysed by lipoate---protein ligase: ET464_08130.
* (R)-Lipoate => Lipoylprotein. ATP + (R)-Lipoate + Glycine cleavage system H <=> Lipoylprotein + AMP + Diphosphate (R12433, EC 6.3.1.20). Catalysed by lipoate---protein ligase: ET464_08130.
* Dihydrolipoate => Dihydrolipoyl-AMP. ATP + Dihydrolipoate <=> Dihydrolipoyl-AMP + Diphosphate (R12434). Catalysed by lipoate---protein ligase: ET464_08130.
* (R)-Lipoate => Enzyme N6-(lipoyl)lysine. ATP + (R)-Lipoate + Lipoyl-carrier protein E2 <=> Enzyme N6-(lipoyl)lysine + AMP + Diphosphate (R12449, EC 6.3.1.20). Catalysed by lipoate---protein ligase: ET464_08130.

[Modules complete in this genome]
* Pyruvate oxidation, pyruvate => acetyl-CoA (M00307)
* Lipoic acid biosynthesis, plants and bacteria, octanoyl-ACP => dihydrolipoyl-E2/H (M00881)
